L-tryptophan biosynthesis in Dokdonia sinensis

Class: Amino-acid biosynthesis. Proteins placed by automatic annotation (unreviewed entries).

Sub-pathway: L-tryptophan from chorismate
Step 2 of 5: anthranilate phosphoribosyltransferase (EC 2.4.2.18). Genes: trpD (EAX61_15580, A0A3M0G4U4)
  N-(5-phospho-beta-D-ribosyl)anthranilate + diphosphate = 5-phospho-alpha-D-ribose 1-diphosphate + anthranilate [RHEA:11768]
Step 3 of 5: phosphoribosylanthranilate isomerase (EC 5.3.1.24). Genes: trpF (EAX61_15590, A0A3M0FU59)
  N-(5-phospho-beta-D-ribosyl)anthranilate = 1-(2-carboxyphenylamino)-1-deoxy-D-ribulose 5-phosphate [RHEA:21540]
Step 4 of 5: indole-3-glycerol-phosphate synthase (EC 4.1.1.48). Genes: trpC (EAX61_15585, A0A3M0FTR5)
  1-(2-carboxyphenylamino)-1-deoxy-D-ribulose 5-phosphate + H(+) = (1S,2R)-1-C-(indol-3-yl)glycerol 3-phosphate + CO2 + H2O [RHEA:23476]
Step 5 of 5: tryptophan synthase (EC 4.2.1.20). Genes: trpA (EAX61_15605, A0A3M0FU37), trpB (EAX61_15595, A0A3M0G1Y2)
  (1S,2R)-1-C-(indol-3-yl)glycerol 3-phosphate + L-serine = D-glyceraldehyde 3-phosphate + L-tryptophan + H2O [RHEA:10532]
